One subsystem of 2763669.3 (emmamglass/ProbioticsAndWomensHealth), a genome-scale metabolic model of Qiania dongpingensis: 56 reactions and 55 genes.
The model file names no subsystems; reactions are grouped by the subsystem or pathway that their identifiers have in BiGG, VMH, KEGG or MetaCyc, so a group may be only a fragment of its pathway.
Gene identifiers with a prefix, such as bpro:PMF13cell1_03007, appear to be sequence matches in KEGG and can belong to other species.

1. Dutp Pyrophosphatase, EC 3.6.1.19, 3.6.1.23
   dUTP + H2O -> dUMP + PPi + 2 H+  (cytosol)
   Genes: bpro:PMF13cell1_03007 or ntr:B0W44_04475 or coo:CCU_17180 or pbq:C3V37_07720 or blau:DQQ01_05670

2. 5,10-Methylenetetrahydrofolate:dUMP C-methyltransferase, EC 2.1.1.45
   5-10-Methylenetetrahydrofolate + dUMP -> dTMP + Dihydrofolate  (cytosol)
   Genes: lacy:A4V08_27120

3. 5'-nucleotidase (dTMP), EC 3.1.3.35, 3.1.3.5
   H2O + dTMP -> Thymidine + Phosphate  (cytosol)
   Genes: emt:CPZ25_014430 or bih:BIP78_1623 or gpa:GPA_27650 or elm:ELI_2095 or ibu:IB211_02952c

4. 5'-Nucleotidase (Dump), EC 3.1.3.5
   H2O + dUMP -> Phosphate + Deoxyuridine  (cytosol)
   Genes: emt:CPZ25_014430 or bih:BIP78_1623 or gpa:GPA_27650 or elm:ELI_2095 or ibu:IB211_02952c

5. deoxyuridine:orthophosphate 2-deoxy-D-ribosyltransferase, EC 2.4.2.1, 2.4.2.23, 2.4.2.3
   Phosphate + Deoxyuridine <-> Uracil + deoxyribose-1-phosphate  (cytosol)
   Genes: puf:UFO1_3666 or pmic:NW74_05955 or spoa:EQM13_03920

6. Uridine:Phosphate Alpha-D-Ribosyltransferase, EC 2.4.2.2, 2.4.2.3
   Uridine + Phosphate <-> Uracil + Ribose 1-phosphate  (cytosol)
   Genes: puf:UFO1_3666 or spoa:EQM13_03920

7. UMP diphosphorylase, EC 2.4.2.9
   Uracil + PRPP -> PPi + H+ + UMP  (cytosol)
   Genes: blab:EYS05_08235

8. Ump Kinase, EC 2.7.4.14, 2.7.4.22, 2.7.4.4
   ATP + H+ + UMP <-> UDP + ADP  (cytosol)
   Genes: bhan:CGC63_12345 or cbol:CGC65_12790 or rho:RHOM_07605 or cso:CLS_24320 or csh:Closa_2028 or cle:Clole_1142 or porl:BG023_112183

9. ITP:uridine 5'-phosphotransferase, EC 2.7.1.48
   ITP + Uridine <-> H+ + IDP + UMP  (cytosol)
   Genes: csh:Closa_2187

10. ITP:cytidine 5'-phosphotransferase, EC 2.7.1.48
   ITP + Cytidine <-> CMP + H+ + IDP  (cytosol)
   Genes: csh:Closa_2187

11. dUTP:uridine 5'-phosphotransferase, EC 2.7.1.48
   Uridine + dUTP <-> H+ + UMP + dUDP  (cytosol)
   Genes: csh:Closa_2187

12. dGTP:uridine 5'-phosphotransferase, EC 2.7.1.48
   dGTP + Uridine <-> H+ + UMP + dGDP  (cytosol)
   Genes: csh:Closa_2187

13. GTP:uridine 5'-phosphotransferase, EC 2.7.1.48
   GTP + Uridine <-> GDP + H+ + UMP  (cytosol)
   Genes: csh:Closa_2187

14. UTP:uridine 5'-phosphotransferase, EC 2.7.1.48
   UTP + Uridine <-> UDP + H+ + UMP  (cytosol)
   Genes: csh:Closa_2187

15. dCTP:uridine 5'-phosphotransferase, EC 2.7.1.48
   Uridine + dCTP <-> H+ + UMP + dCDP  (cytosol)
   Genes: csh:Closa_2187

16. dTTP:uridine 5'-phosphotransferase, EC 2.7.1.48
   Uridine + TTP <-> H+ + UMP + dTDP  (cytosol)
   Genes: csh:Closa_2187

17. ATP:uridine 5'-phosphotransferase, EC 2.7.1.48
   ATP + Uridine <-> ADP + H+ + UMP  (cytosol)
   Genes: csh:Closa_2187

18. dATP:uridine 5'-phosphotransferase, EC 2.7.1.48
   dATP + Uridine <-> H+ + UMP + dADP  (cytosol)
   Genes: csh:Closa_2187

19. Rxnqt-4150, EC 3.1.3.5
   H2O + UMP -> Phosphate + Uridine  (cytosol)
   Genes: emt:CPZ25_014430 or bih:BIP78_1623 or gpa:GPA_27650 or elm:ELI_2095 or ibu:IB211_02952c

20. Cytidine Deaminase, EC 3.5.4.5
   Cytidine + H2O + H+ <-> NH3 + Uridine  (cytosol)
   Genes: cso:CLS_19870 or cbi:CLJ_B3660

21. dATP:cytidine 5'-phosphotransferase, EC 2.7.1.48
   dATP + Cytidine <-> CMP + H+ + dADP  (cytosol)
   Genes: csh:Closa_2187

22. dTTP:cytidine 5'-phosphotransferase, EC 2.7.1.48
   TTP + Cytidine <-> dTDP + CMP + H+  (cytosol)
   Genes: csh:Closa_2187

23. Cytidylate Kinase, EC 2.7.4.14, 2.7.4.25
   dCMP + ATP + H+ <-> dCDP + ADP  (cytosol)
   Genes: bhan:CGC63_12345 or cbol:CGC65_12790 or rho:RHOM_07605 or csh:Closa_2028 or cle:Clole_1142 or porl:BG023_112183

24. 2'-Deoxycytidine diphosphate:oxidized-thioredoxin 2'-oxidoreductase, EC 1.17.4.1
   CDP + trdrd <-> H2O + dCDP + trdox  (cytosol)
   Genes: mkr:MKOR_38700 or saf:SULAZ_0115 or thas:C6Y53_03775 or blau:DQQ01_09130 or eha:Ethha_0229

25. dCTP:cytidine 5'-phosphotransferase, EC 2.7.1.48
   dCTP + Cytidine <-> CMP + H+ + dCDP  (cytosol)
   Genes: csh:Closa_2187

26. 2'-Deoxyuridine 5'-diphosphate:oxidized-thioredoxin, EC 1.17.4.1
   trdrd + UDP <-> dUDP + trdox + H2O  (cytosol)
   Genes: mkr:MKOR_38700 or saf:SULAZ_0115 or thas:C6Y53_03775 or blau:DQQ01_09130 or eha:Ethha_0229

27. dUTP:cytidine 5'-phosphotransferase, EC 2.7.1.48
   dUTP + Cytidine <-> CMP + H+ + dUDP  (cytosol)
   Genes: csh:Closa_2187

28. Thioredoxin Reductase (Nadph), EC 1.6.4.5, 1.8.1.9
   NADPH + H+ + trdox <-> NADP + trdrd  (cytosol)
   Genes: mkn:MKAN_27165 or cso:CLS_36880 or tfa:BW733_11380

29. dGTP:cytidine 5'-phosphotransferase, EC 2.7.1.48
   dGTP + Cytidine <-> CMP + H+ + dGDP  (cytosol)
   Genes: csh:Closa_2187

30. Uracil,Fmnh2:Oxygen Oxidoreductase (Uracil Hydroxylating, Ring-Opening), EC 1.14.99.46
   O2 + Uracil + FMNH2 -> (2Z)-3-(carbamoylamino)prop-2-eneperoxoic acid + FMN  (cytosol)
   Genes: ppg:PputGB1_2213 or mes:Meso_2385

31. Deoxycytidine aminohydrolase, EC 3.5.4.14, 3.5.4.5
   Deoxycytidine + H2O + H+ <-> NH3 + Deoxyuridine  (cytosol)
   Genes: cso:CLS_19870 or cbi:CLJ_B3660

32. Dcmp Aminohydrolase, EC 3.5.4.12
   H2O + H+ + dCMP <-> NH3 + dUMP  (cytosol)
   Genes: ruk:A4V00_10420 or lacy:A4V08_21190

33. Cytidylate Kinase, EC 2.7.4.14, 2.7.4.25
   ATP + CMP + H+ <-> ADP + CDP  (cytosol)
   Genes: bhan:CGC63_12345 or cbol:CGC65_12790 or rho:RHOM_07605 or csh:Closa_2028 or cle:Clole_1142 or porl:BG023_112183

34. CARBPSYN-RXN, EC 6.3.5.5
   H2O + 2 ATP + L-Glutamine + H2CO3 -> 2 ADP + Phosphate + L-Glutamate + 2 H+ + Carbamoylphosphate  (cytosol)
   Genes: pus:CKA81_13190 or ctc:CTC_01706 or haxi:HAALTHF_04080n or bhan:CGC63_04220 or byl:A4V09_02550

35. ASPCARBTRANS-RXN, EC 2.1.3.2
   L-Aspartate + Carbamoylphosphate -> N-Carbamoyl-L-aspartate + Phosphate + H+  (cytosol)
   Genes: lacy:A4V08_02455 or rim:ROI_28180

36. Dihydroorotase, EC 3.5.2.3
   H+ + N-Carbamoyl-L-aspartate <-> H2O + S-Dihydroorotate  (cytosol)
   Genes: csci:HDCHBGLK_02207

37. (S)-Dihydroorotate:Nad+ Oxidoreductase, EC 1.3.1.14, 1.3.3.2
   S-Dihydroorotate + NAD <-> Orotate + NADH + H+  (cytosol)
   Genes: cbol:CGC65_19385 or amij:EQM06_04225 or tsu:Tresu_2513

38. OPRT, EC 2.4.2.10
   PPi + H+ + Orotidylic acid <-> PRPP + Orotate  (cytosol)
   Genes: bpro:PMF13cell1_03084 or ere:EUBREC_2283

39. ODCase, EC 4.1.1.23
   Orotidylic acid + H+ -> CO2 + UMP  (cytosol)
   Genes: ert:EUR_26510

40. 5'-Nucleotidase (Dcmp), EC 3.1.3.-, 3.1.3.5
   H2O + dCMP -> Phosphate + Deoxycytidine  (cytosol)
   Genes: emt:CPZ25_014430 or bih:BIP78_1623 or gpa:GPA_27650 or elm:ELI_2095 or ibu:IB211_02952c

41. Cytidine-5'-Monophosphate Phosphohydrolase, EC 3.1.3.5, 3.1.3.91
   H2O + CMP -> Phosphate + Cytidine  (cytosol)
   Genes: emt:CPZ25_014430 or bih:BIP78_1623 or gpa:GPA_27650 or elm:ELI_2095 or ibu:IB211_02952c

42. UTP:cytidine 5'-phosphotransferase, EC 2.7.1.48
   UTP + Cytidine <-> UDP + CMP + H+  (cytosol)
   Genes: csh:Closa_2187

43. ATP:cytidine 5'-phosphotransferase, EC 2.7.1.-, 2.7.1.213, 2.7.1.48
   ATP + Cytidine <-> ADP + CMP + H+  (cytosol)
   Genes: csh:Closa_2187

44. GTP:cytidine 5'-phosphotransferase, EC 2.7.1.-, 2.7.1.48
   GTP + Cytidine <-> GDP + CMP + H+  (cytosol)
   Genes: csh:Closa_2187

45. P1,P4-Bis(5'-Uridyl)-Tetraphosphate Uridylohydrolase, EC 3.6.1.17
   UppppU + H2O -> UTP + H+ + UMP  (cytosol)
   Genes: tth:TT_C1859

46. Uridine triphosphate pyrophosphohydrolase, EC 3.6.1.19, 3.6.1.8
   H2O + UTP -> PPi + 2 H+ + UMP  (cytosol)
   Genes: arf:AR1Y2_0359

47. CTP synthase, EC 6.3.4.2
   H2O + ATP + L-Glutamine + UTP -> ADP + Phosphate + L-Glutamate + CTP + 2 H+  (cytosol)
   Genes: eel:EUBELI_01684

48. Ctp Diphosphohydrolase (Diphosphate-Forming), EC 3.6.1.-, 3.6.1.65, 3.6.1.8
   CTP + H2O -> PPi + CMP + 2 H+  (cytosol)
   Genes: arf:AR1Y2_0359

49. Utp:Ammonia Ligase (Adp-Forming), EC 6.3.4.2
   ATP + NH3 + UTP -> ADP + Phosphate + CTP + 2 H+  (cytosol)
   Genes: eel:EUBELI_01684

50. Udpglucose Pyrophosphohydrolase, EC 3.6.1.45, 3.6.1.8, 3.6.1.9
   H2O + UDP-glucose -> 2 H+ + Glucose-1-phosphate + UMP  (cytosol)
   Genes: arf:AR1Y2_0359

51. 5-Methylcytosine aminohydrolase, EC 3.5.4.1
   5-Methylcytosine + H2O + H+ <-> Thymine + NH3  (cytosol)
   Genes: loki:Lokiarch_40350

52. Cytosine aminohydrolase, EC 3.5.4.1
   Cytosine + H2O + H+ -> NH3 + Uracil  (cytosol)
   Genes: loki:Lokiarch_40350

53. 2',3'-Cyclic UMP 3'-nucleotidohydrolase, EC 3.1.4.16
   2',3'-Cyclic UMP + H2O <-> 3'-UMP + H+  (cytosol)
   Genes: ibu:IB211_02952c

54. 3'-nucleotidase (3'-UMP), EC 3.1.3.6
   H2O + 3'-UMP -> Phosphate + Uridine  (cytosol)
   Genes: ibu:IB211_02952c

55. 2',3'-Cyclic CMP 3'-nucleotidohydrolase, EC 3.1.4.16
   2',3'-Cyclic CMP + H2O <-> 3'-CMP + H+  (cytosol)
   Genes: ibu:IB211_02952c

56. 3'-nucleotidase (3'-cMP), EC 3.1.3.6
   H2O + 3'-CMP -> Phosphate + Cytidine  (cytosol)
   Genes: ibu:IB211_02952c

Genes: puf:UFO1_3666, pmic:NW74_05955, spoa:EQM13_03920, bpro:PMF13cell1_03007, ntr:B0W44_04475, coo:CCU_17180, pbq:C3V37_07720, blau:DQQ01_05670, bhan:CGC63_12345, cbol:CGC65_12790, rho:RHOM_07605, csh:Closa_2028, cle:Clole_1142, porl:BG023_112183, cso:CLS_24320, mkr:MKOR_38700, saf:SULAZ_0115, thas:C6Y53_03775, blau:DQQ01_09130, eha:Ethha_0229, cso:CLS_19870, cbi:CLJ_B3660, blab:EYS05_08235, lacy:A4V08_02455, rim:ROI_28180, pus:CKA81_13190, ctc:CTC_01706, haxi:HAALTHF_04080n, bhan:CGC63_04220, byl:A4V09_02550, cbol:CGC65_19385, amij:EQM06_04225, tsu:Tresu_2513, csci:HDCHBGLK_02207, ert:EUR_26510, csh:Closa_2187, lacy:A4V08_27120, emt:CPZ25_014430, bih:BIP78_1623, gpa:GPA_27650, elm:ELI_2095, ibu:IB211_02952c, tth:TT_C1859, ppg:PputGB1_2213, mes:Meso_2385, bpro:PMF13cell1_03084, ere:EUBREC_2283, arf:AR1Y2_0359, mkn:MKAN_27165, cso:CLS_36880, tfa:BW733_11380, ruk:A4V00_10420, lacy:A4V08_21190, loki:Lokiarch_40350, eel:EUBELI_01684

Subsystem: Pyrimidine metabolism